Organism: Dictyobacter alpinus. Proteins placed by automatic annotation (unreviewed entries).

Other members. Genes: KDA_56150 (A0A402BFE4)

Pathway: methylamine degradation (one-carbon metabolism) in Dictyobacter alpinus.
